# Photosynthesis > photophosphorylation > photosystem II > assembly > assembly factor (HCF106)

Organism: Physcomitrium patens
Source: MapMan bin assignment (MapMan store resource 542)

Genes assigned to this bin (3):
- pp3c5_19453v3.1
- pp3c5_19450v3.1
- pp3c16_8830v3.1

Identifier: 1.1.1.3.4
Parent bin: Photosynthesis > photophosphorylation > photosystem II > assembly
